Carbohydrate-active enzymes of one genome, by CAZy family (locus or protein name [GenBank protein]).
Glycoside Hydrolases (GH) in 31 proteins; GlycosylTransferases (GT) in 67 proteins; Polysaccharide Lyases (PL) in 1 proteins; Carbohydrate Esterases (CE) in 3 proteins; Carbohydrate-Binding Modules (CBM) in 5 proteins

GH3
  PFY06_09570 (NagZ) [WBV41501.1]
GH8
  PFY06_08815 [WBV41360.1]
  PFY06_10860 [WBV41735.1]
  PFY06_15275 [WBV42586.1]
GH10
  PFY06_05330 [WBV43993.1]
GH13
  PFY06_20965 [WBV45339.1]
  PFY06_11950 (TreY) [WBV41950.1]
  PFY06_11925 (TreS) [WBV41945.1]
GH15
  PFY06_20645 [WBV45276.1]
  PFY06_16725 [WBV42854.1]
GH19
  PFY06_11455 [WBV41852.1]
GH23
  PFY06_21320 [WBV45555.1]
  PFY06_06925 [WBV44283.1]
  PFY06_03135 [WBV43573.1]
  PFY06_16220 [WBV42769.1]
GH26
  PFY06_07450 [WBV44386.1]
GH33
  PFY06_19240 [WBV45178.1]
GH77
  PFY06_11945 (MalQ) [WBV41949.1]
GH102
  PFY06_00085 [WBV43003.1]
GH103
  PFY06_17795 [WBV44960.1]
  PFY06_09765 [WBV41536.1]
GH176
  PFY06_20975 [WBV45341.1]
GH186
  PFY06_06835 [WBV44655.1]
GHnc
  PFY06_08405 [WBV44562.1]
  PFY06_11115 [WBV41785.1]
GHnc+GH13
  PFY06_11920 [WBV41944.1]
GT1
  PFY06_00340 [WBV43053.1]
GT2
  PFY06_08320 [WBV44546.1]
  PFY06_05605 [WBV44043.1]
  PFY06_06840 (MdoH) [WBV44656.1]
  PFY06_04910 [WBV43911.1]
  PFY06_08285 (fragment) [WBV44539.1]
  PFY06_01695 (fragment) [WBV44618.1]
  PFY06_01710 [WBV43316.1]
  PFY06_09850 [WBV41552.1]
  PFY06_02175 [WBV43403.1]
  PFY06_16560 (MdoH) [WBV42822.1]
  PFY06_03190 [WBV43581.1]
  PFY06_14755 [WBV42488.1]
  PFY06_15265 (BcsA) [WBV42584.1]
GT2+GT2
  PFY06_20065 [WBV45137.1]
GT2+GT4
  PFY06_04905 [WBV43910.1]
  PFY06_18490 (fragment) [WBV44758.1]
  PFY06_04670 [WBV43864.1]
GT4
  PFY06_18465 (fragment) [WBV44753.1]
  PFY06_18495 [WBV44759.1]
  PFY06_08130 [WBV44512.1]
  PFY06_12995 [WBV44693.1]
  PFY06_18450 [WBV44750.1]
  PFY06_10840 [WBV44683.1]
  PFY06_01610 [WBV43297.1]
  PFY06_11055 [WBV41774.1]
  PFY06_00990 (fragment) [WBV43176.1]
  PFY06_00980 [WBV43174.1]
  PFY06_17270 [WBV42960.1]
  PFY06_04210 [WBV43778.1]
  PFY06_00570 [WBV43095.1]
  PFY06_03620 [WBV43663.1]
  PFY06_14510 [WBV42441.1]
  PFY06_01705 [WBV43315.1]
  PFY06_10635 [WBV41693.1]
  PFY06_17275 [WBV42961.1]
GT4+GT2
  PFY06_08310 [WBV44544.1]
GT4+GT4
  PFY06_05600 [WBV44042.1]
GT4+GTnc
  PFY06_18460 [WBV44752.1]
GT9
  PFY06_03615 [WBV43662.1]
  PFY06_14505 [WBV42440.1]
GT13
  PFY06_15085 [WBV42548.1]
GT19
  PFY06_13250 (LpxB) [WBV42194.1]
GT20
  PFY06_16730 [WBV42855.1]
  PFY06_11065 [WBV41776.1]
  PFY06_02395 (GgpS) [WBV43443.1]
GT26
  PFY06_01715 [WBV43317.1]
GT28
  PFY06_06515 (MurG) [WBV44211.1]
GT30
  PFY06_05420 [WBV44011.1]
GT32
  PFY06_20640 (fragment) [WBV45275.1]
GT41
  PFY06_18185 [WBV45034.1]
  PFY06_18180 [WBV45033.1]
GT51
  PFY06_19660 (PbpC) [WBV45259.1]
  PFY06_01495 [WBV43274.1]
  PFY06_15785 (MtgA) [WBV42684.1]
  PFY06_01650 [WBV43305.1]
GT94
  PFY06_08290 [WBV44540.1]
GT107
  PFY06_17230 [WBV42952.1]
GT119
  PFY06_06520 [WBV44212.1]
  PFY06_06805 (RodA) [WBV44654.1]
GT140
  PFY06_18470 [WBV44754.1]
GTnc
  PFY06_08280 (fragment) [WBV44538.1]
PLnc
  PFY06_00955 [WBV43169.1]
CE1
  PFY06_20925 [WBV45331.1]
CE4
  PFY06_06710 (PuuE) [WBV44247.1]
CE11
  PFY06_06480 (LpxC) [WBV44204.1]
CBM48+GH13
  PFY06_11940 (TreZ) [WBV41948.1]
  PFY06_13165 (GlgX) [WBV42177.1]
  PFY06_11935 (GlgX) [WBV41947.1]
  PFY06_11930 (GlgB) [WBV41946.1]
CBM50
  PFY06_05780 [WBV44073.1]

The entry described above is Teichococcus cervicalis PL22-11A.